A KEGG organism pathway
Organism: Photobacterium gaetbulicola (Prokaryotes > Bacteria > other Gammaproteobacteria > Photobacterium)
Projected from a reference pathway through KEGG orthologs, so not all of it need apply to this organism.

Interactions and regulation (reference wiring, genes placed by orthology)
  Key: -> activation, -| inhibition, => induced expression, =| repressed expression, --- binding, -+- dissociation, ..> indirect effect, -/- lost interaction, ... state change.
  H744_2c3191 [ompU]/H744_2c3192 [ompU] -> beta-Lactam antibiotics
  beta-Lactam antibiotics -> H744_2c3015 [ampG] (indirect effect)
  H744_2c3015 [ampG] -> H744_1c0853 [nagZ] (indirect effect)
  H744_1c0672 [ampC] -| beta-Lactam antibiotics

Genes
  H744_2c3191: ompL_phopr porin-like protein L precursor [K08720]
  H744_2c3192: ompL_phopr porin-like protein L precursor [K08720]
  H744_2c3015: putative ampG protein [K08218]
  H744_1c0853: beta-hexosaminidase [K01207; EC 3.2.1.52]
  H744_1c0672: beta-lactamase-like protein [K01467; EC 3.5.2.6]

This pathway is beta-Lactam resistance - Photobacterium gaetbulicola.
KEGG pathway pgb01501
Class: Human Diseases > Drug resistance: antimicrobial
